Arginine and proline metabolism - Gossypium raimondii
KEGG pathway gra00330
Organism: Gossypium raimondii (Eukaryotes > Plants > Eudicots > Mallow family)
The steps and any description are KEGG's general ones. This genome's genes are matched to them by orthology.
Class: Metabolism > Amino acid metabolism

## Proline metabolism (module M00972, complete in this genome)
Step 1: L-Ornithine <=> L-Glutamate 5-semialdehyde. L-Ornithine + 2-Oxoglutarate <=> L-Glutamate 5-semialdehyde + L-Glutamate (R00667, EC 2.6.1.13). Catalysed by ornithine--oxo-acid transaminase: 105773237.
Step 2: L-Glutamate 5-semialdehyde <=> (S)-1-Pyrroline-5-carboxylate. L-Glutamate 5-semialdehyde <=> (S)-1-Pyrroline-5-carboxylate + H2O (R03314). Non-enzymatic.
Step 3: (S)-1-Pyrroline-5-carboxylate <=> L-Proline. L-Proline + NAD+ <=> (S)-1-Pyrroline-5-carboxylate + NADH + H+ (R01248, EC 1.5.1.2). Catalysed by pyrroline-5-carboxylate reductase: 105765246. Alternatively: L-Proline + NADP+ <=> (S)-1-Pyrroline-5-carboxylate + NADPH + H+ (R01251, EC 1.5.1.2). Catalysed by pyrroline-5-carboxylate reductase: 105765246.
Step 4: L-Proline => (S)-1-Pyrroline-5-carboxylate. L-Proline + Quinone <=> (S)-1-Pyrroline-5-carboxylate + Hydroquinone (R01253, EC 1.5.5.2). Catalysed by proline dehydrogenase: 105801191, 105790372, 105803629.

## Proline biosynthesis, glutamate => proline (module M00015, complete in this genome)
Step 1: L-Glutamate => L-Glutamyl 5-phosphate. ATP + L-Glutamate <=> ADP + L-Glutamyl 5-phosphate (R00239, EC 2.7.2.11). Catalysed by delta-1-pyrroline-5-carboxylate synthetase: 105786488, 105761839, 105779419, 105776210.
Step 2: L-Glutamyl 5-phosphate => L-Glutamate 5-semialdehyde. L-Glutamate 5-semialdehyde + Orthophosphate + NADP+ <=> L-Glutamyl 5-phosphate + NADPH + H+ (R03313, EC 1.2.1.41). Catalysed by delta-1-pyrroline-5-carboxylate synthetase: 105786488, 105761839, 105779419, 105776210.
Step 3: L-Glutamate 5-semialdehyde <=> (S)-1-Pyrroline-5-carboxylate. L-Glutamate 5-semialdehyde <=> (S)-1-Pyrroline-5-carboxylate + H2O (R03314). Non-enzymatic.
Step 4: (S)-1-Pyrroline-5-carboxylate <=> L-Proline. Reaction R01251 (105765246), as in step 3 of module M00972.

## Polyamine biosynthesis, arginine => ornithine => putrescine (module M00134, complete in this genome)
Step 1: L-Arginine => L-Ornithine. L-Arginine + H2O <=> L-Ornithine + Urea (R00551, EC 3.5.3.1). Catalysed by arginase: 105770037.
Step 2: L-Ornithine => Putrescine. L-Ornithine <=> Putrescine + CO2 (R00670, EC 4.1.1.17). Catalysed by ornithine decarboxylase: 105804704, 105804706.

## Polyamine biosynthesis, arginine => agmatine => putrescine => spermidine (module M00133, partly present)
Step 1: L-Arginine => Agmatine. L-Arginine <=> Agmatine + CO2 (R00566, EC 4.1.1.19). Catalysed by arginine decarboxylase: 105785372, 105780644, 105795358.
Step 2: Agmatine => Putrescine. Reaction R01157. No gene is listed for this step.
Step 3: New starting compound: S-Adenosyl-L-methionine => S-Adenosylmethioninamine. S-Adenosyl-L-methionine + H+ <=> S-Adenosylmethioninamine + CO2 (R00178, EC 4.1.1.50). Catalysed by S-adenosylmethionine decarboxylase: 105794279, 105790376, 105782895, 105778356, 105770083, 105796794, 105800676.
Step 4: S-Adenosylmethioninamine + Putrescine => Spermidine. S-Adenosylmethioninamine + Putrescine <=> 5'-Methylthioadenosine + Spermidine (R01920, EC 2.5.1.16). Catalysed by spermidine synthase: 105770463, 105791123, 105794668, 105765461.

## Further reactions
N4-Acetylaminobutanal => 4-Acetamidobutanoate. N4-Acetylaminobutanal + NAD+ + H2O <=> 4-Acetamidobutanoate + NADH + H+ (R05050, EC 1.2.1.3). Catalysed by aldehyde dehydrogenase (NAD+): 105768632, 105787498, 105764264, 105765714, 105779810, 105773428, 105771253, 105768765, 105797162; aldehyde dehydrogenase family 7 member A1: 105773235.
L-Glutamate 5-semialdehyde => L-Glutamate. L-Glutamate 5-semialdehyde + NADP+ + H2O <=> L-Glutamate + NADPH + H+ (R13148, EC 1.2.1.88). Catalysed by 1-pyrroline-5-carboxylate dehydrogenase: 105788395.
L-Arginine => N(omega)-Hydroxyarginine. L-Arginine + Oxygen + NADPH + H+ <=> N(omega)-Hydroxyarginine + NADP+ + H2O (R00558, EC 1.14.13.39). Catalysed by nitric oxide-associated protein 1, plant: 105764892.
N(omega)-Hydroxyarginine => Nitric oxide. NADPH + 2 N(omega)-Hydroxyarginine + 2 Oxygen + H+ <=> NADP+ + 2 Nitric oxide + 2 L-Citrulline + 2 H2O (R00111, EC 1.14.13.39). Catalysed by nitric oxide-associated protein 1, plant: 105764892.
4-Guanidinobutanamide => 4-Guanidinobutanoate. 4-Guanidinobutanamide + H2O <=> 4-Guanidinobutanoate + Ammonia (R03180, EC 3.5.1.4). Catalysed by amidase: 105785882, 105804839, 105804838.
Agmatine => N-Carbamoylputrescine. Agmatine + H2O <=> N-Carbamoylputrescine + Ammonia (R01416, EC 3.5.3.12). Catalysed by agmatine deiminase: 105786889.
N-Carbamoylputrescine => Putrescine. N-Carbamoylputrescine + H2O <=> Putrescine + CO2 + Ammonia (R01152, EC 3.5.1.53). Catalysed by N-carbamoylputrescine amidase: 105799227.
4-Aminobutyraldehyde => 4-Aminobutanoate. 4-Aminobutyraldehyde + NADP+ + H2O <=> 4-Aminobutanoate + NADPH + H+ (R01986, EC 1.2.1.3). Catalysed by aldehyde dehydrogenase (NAD+): 105768632, 105787498, 105764264, 105765714, 105779810, 105773428, 105771253, 105768765, 105797162; aldehyde dehydrogenase family 7 member A1: 105773235.
4-Aminobutyraldehyde => 4-Aminobutanoate. 4-Aminobutyraldehyde + NAD+ + H2O <=> 4-Aminobutanoate + NADH + H+ (R02549, EC 1.2.1.3). Catalysed by aldehyde dehydrogenase (NAD+): 105768632, 105787498, 105764264, 105765714, 105779810, 105773428, 105771253, 105768765, 105797162; aldehyde dehydrogenase family 7 member A1: 105773235.
Spermidine => 4-Aminobutyraldehyde. Spermidine + Oxygen + H2O <=> 1,3-Diaminopropane + 4-Aminobutyraldehyde + Hydrogen peroxide (R01914, EC 1.5.3.14). Catalysed by polyamine oxidase: 105791756, 105790586.
Spermine => Spermidine. Spermine + Oxygen + H2O <=> Spermidine + 3-Aminopropanal + Hydrogen peroxide (R09076, EC 1.5.3.16, 1.5.3.17). Catalysed by spermine oxidase: 105792069, 105768758; polyamine oxidase: 105791756, 105790586; polyamine oxidase: 105790392, 105763643.
Spermidine => Putrescine. Spermidine + Oxygen + H2O <=> Putrescine + 3-Aminopropanal + Hydrogen peroxide (R09077, EC 1.5.3.17). Catalysed by polyamine oxidase: 105790392, 105763643.
L-Glutamate 5-semialdehyde => L-Glutamate. L-Glutamate 5-semialdehyde + NAD+ + H2O <=> L-Glutamate + NADH + H+ (R00245, EC 1.2.1.88). Catalysed by 1-pyrroline-5-carboxylate dehydrogenase: 105788395.
(S)-1-Pyrroline-5-carboxylate => L-Glutamate. (S)-1-Pyrroline-5-carboxylate + NAD+ + 2 H2O <=> L-Glutamate + NADH + H+ (R00707, EC 1.2.1.88). Catalysed by 1-pyrroline-5-carboxylate dehydrogenase: 105788395.
L-Proline => Hydroxyproline. L-Proline + 2-Oxoglutarate + Oxygen <=> Hydroxyproline + Succinate + CO2 (R01252, EC 1.14.11.2). Catalysed by prolyl 4-hydroxylase: 105773423, 105791734, 105793838, 105794026, 105777606, 105776609, 105780474, 105784009, 105768940, 105770014, 105800682, 105800129, 105802460, 105803669, 105804002, 105763207.
L-1-Pyrroline-3-hydroxy-5-carboxylate => Hydroxyproline. Hydroxyproline + NAD+ <=> L-1-Pyrroline-3-hydroxy-5-carboxylate + NADH + H+ (R03291, EC 1.5.1.2). Catalysed by pyrroline-5-carboxylate reductase: 105765246.
L-1-Pyrroline-3-hydroxy-5-carboxylate => Hydroxyproline. Hydroxyproline + NADP+ <=> L-1-Pyrroline-3-hydroxy-5-carboxylate + NADPH + H+ (R03293, EC 1.5.1.2). Catalysed by pyrroline-5-carboxylate reductase: 105765246.
L-4-Hydroxyglutamate semialdehyde => L-erythro-4-Hydroxyglutamate. L-erythro-4-Hydroxyglutamate + NADH + H+ <=> L-4-Hydroxyglutamate semialdehyde + NAD+ + H2O (R05051, EC 1.2.1.88). Catalysed by 1-pyrroline-5-carboxylate dehydrogenase: 105788395.
L-erythro-4-Hydroxyglutamate => (4R)-4-Hydroxy-2-oxoglutarate. L-erythro-4-Hydroxyglutamate + 2-Oxoglutarate <=> (4R)-4-Hydroxy-2-oxoglutarate + L-Glutamate (R05052, EC 2.6.1.1). Catalysed by aspartate aminotransferase, chloroplastic: 105773615, 105769868; aspartate aminotransferase, cytoplasmic: 105763851, 105764130, 105772689; aspartate aminotransferase, mitochondrial: 105778573, 105798041.
L-1-Pyrroline-3-hydroxy-5-carboxylate => L-erythro-4-Hydroxyglutamate. L-1-Pyrroline-3-hydroxy-5-carboxylate + NAD+ + 2 H2O <=> L-erythro-4-Hydroxyglutamate + NADH + H+ (R04444, EC 1.2.1.88). Catalysed by 1-pyrroline-5-carboxylate dehydrogenase: 105788395.
L-1-Pyrroline-3-hydroxy-5-carboxylate => L-erythro-4-Hydroxyglutamate. L-1-Pyrroline-3-hydroxy-5-carboxylate + NADP+ + 2 H2O <=> L-erythro-4-Hydroxyglutamate + NADPH + H+ (R04445, EC 1.2.1.88). Catalysed by 1-pyrroline-5-carboxylate dehydrogenase: 105788395.
Peptide => L-Proline. Peptide + H2O <=> L-Proline + Peptide (R00135, EC 3.4.11.5). Catalysed by proline iminopeptidase: 105763012.

## Modules complete in this genome
Polyamine biosynthesis, arginine => ornithine => putrescine (M00134)
Proline biosynthesis, glutamate => proline (M00015)
Proline degradation, proline => glutamate (M00970)
Proline metabolism (M00972)
